Glycolysis in Paraburkholderia silviterrae

Class: Carbohydrate degradation. Proteins placed by automatic annotation (unreviewed entries).

Sub-pathway: D-glyceraldehyde 3-phosphate and glycerone phosphate from D-glucose
Step 2 of 4: glucose-6-phosphate isomerase (EC 5.3.1.9). Genes: pgi (EYW47_06695, A0A4R5MFV3)
  alpha-D-glucose 6-phosphate = beta-D-fructose 6-phosphate [RHEA:11816]
Step 4 of 4: fructose-bisphosphate aldolase (EC 4.1.2.13). Genes: EYW47_08125 (A0A4R5MDF5)
  beta-D-fructose 1,6-bisphosphate = D-glyceraldehyde 3-phosphate + dihydroxyacetone phosphate [RHEA:14729]

Sub-pathway: D-glyceraldehyde 3-phosphate from glycerone phosphate
Step 1 of 1: triose-phosphate isomerase (EC 5.3.1.1). Genes: tpiA (EYW47_35870, A0A4R5LZH6)
  D-glyceraldehyde 3-phosphate = dihydroxyacetone phosphate [RHEA:18585]

Sub-pathway: pyruvate from D-glyceraldehyde 3-phosphate
Step 2 of 5: phosphoglycerate kinase (EC 2.7.2.3). Genes: pgk (EYW47_08115, A0A4R5MC58)
  (2R)-3-phosphoglycerate + ATP = (2R)-3-phospho-glyceroyl phosphate + ADP [RHEA:14801]
Step 3 of 5: phosphoglycerate mutase (2,3-diphosphoglycerate-dependent) (EC 5.4.2.11); phosphoglycerate mutase (2,3-diphosphoglycerate-independent) (EC 5.4.2.12). Genes: gpmA (EYW47_17405, A0A4R5M959)
  (2R)-2-phosphoglycerate = (2R)-3-phosphoglycerate [RHEA:15901]
Step 4 of 5: phosphopyruvate hydratase (EC 4.2.1.11). Genes: eno (EYW47_13125, A0A4R5MAD5)
  (2R)-2-phosphoglycerate = phosphoenolpyruvate + H2O [RHEA:10164]
Step 5 of 5: pyruvate kinase (EC 2.7.1.40). Genes: pyk (EYW47_27420, A0A4R5M4E1), EYW47_21085 (A0A4R5M7W2), pyk (EYW47_08120, A0A4R5MC64)
  pyruvate + ATP = phosphoenolpyruvate + ADP + H(+) [RHEA:18157]

Not placed at a step:
Other members. Genes: EYW47_00085 (A0A4R5MG10)
